MapMan bin: Protein homeostasis > ubiquitin-proteasome system > 26S proteasome > 19S regulatory particle
Species: Carica papaya
Database: MapMan bin assignment (PLAZA 5.0)
Identifier: 19.2.5.2
Parent bin: Protein homeostasis > ubiquitin-proteasome system > 26S proteasome
Child terms with annotated genes: Protein homeostasis > ubiquitin-proteasome system > 26S proteasome > 19S regulatory particle > ATPase components (8); Protein homeostasis > ubiquitin-proteasome system > 26S proteasome > 19S regulatory particle > non-ATPase components (16)

Protein homeostasis > ubiquitin-proteasome system > 26S proteasome > 19S regulatory particle > ATPase components (8):
Cpa.g.sc106.1, Cpa.g.sc2.273, Cpa.g.sc25.205, Cpa.g.sc327.2, Cpa.g.sc334.5, Cpa.g.sc8.197, Cpa.g.sc95.66, Cpa.g.sc99.7

Protein homeostasis > ubiquitin-proteasome system > 26S proteasome > 19S regulatory particle > non-ATPase components (16):
Cpa.g.c24415.6 Cpa.g.c26338 Cpa.g.c47157 Cpa.g.sc115.19 Cpa.g.sc163.7 Cpa.g.sc19.200 Cpa.g.sc20.101 Cpa.g.sc2151.1 Cpa.g.sc26.279 Cpa.g.sc37.159 Cpa.g.sc4.74 Cpa.g.sc59.130 Cpa.g.sc6.273 Cpa.g.sc72.48 Cpa.g.sc79.5 Cpa.g.sc83.90
